Oxidative phosphorylation - Pseudomonas tritici
KEGG pathway ptrt00190
Organism: Pseudomonas tritici (Prokaryotes > Bacteria > other Gammaproteobacteria > Pseudomonas)
Derived from the reference map by orthology, which does not show that the pathway is active here.
Class: Metabolism > Energy metabolism

Reactions:
- Succinate + Quinone => Fumarate + Hydroquinone. Quinone + Succinate <=> Hydroquinone + Fumarate (R02164, EC 1.3.5.1). Catalysed by succinate dehydrogenase flavoprotein subunit: sdhA (HU722_0009945); succinate dehydrogenase iron-sulfur subunit: HU722_0009950; succinate dehydrogenase cytochrome b subunit: sdhC (HU722_0009935); succinate dehydrogenase membrane anchor subunit: sdhD (HU722_0009940).
- Ubiquinone + NADH + H+ => Ubiquinol + NAD+. Ubiquinone + NADH + H+ + 4 H+ <=> Ubiquinol + NAD+ + 4 H+ (R11945, EC 7.1.1.2). Catalysed by NADH-quinone oxidoreductase subunit A: HU722_0017960; NADH-quinone oxidoreductase subunit B: HU722_0017965; NADH-quinone oxidoreductase subunit E: nuoE (HU722_0017975); NADH-quinone oxidoreductase subunit F: nuoF (HU722_0017980); NADH-quinone oxidoreductase subunit G: nuoG (HU722_0017985); NADH-quinone oxidoreductase subunit H: nuoH (HU722_0017990); NADH-quinone oxidoreductase subunit I: nuoI (HU722_0017995); NADH-quinone oxidoreductase subunit J: nuoJ (HU722_0018000); NADH-quinone oxidoreductase subunit K: nuoK (HU722_0018005); NADH-quinone oxidoreductase subunit L: nuoL (HU722_0018010); NADH-quinone oxidoreductase subunit M: nuoM (HU722_0018015); NADH-quinone oxidoreductase subunit N: nuoN (HU722_0018020); NADH-quinone oxidoreductase subunit C/D: nuoC (HU722_0017970).

Other genes on the map:
- HU722_0005135: NAD(P)/FAD-dependent oxidoreductase [K03885; EC 1.6.5.9]
- petA (HU722_0005445): ubiquinol-cytochrome c reductase iron-sulfur subunit [K00411; EC 7.1.1.8]
- HU722_0005450: cytochrome bc complex cytochrome b subunit [K00412]
- HU722_0005455: cytochrome c1 [K00413]
- cyoE (HU722_0024425): heme o synthase [K02257; EC 2.5.1.141]
- cyoE (HU722_0001340): heme o synthase [K02257; EC 2.5.1.141]
- cyoD (HU722_0024430): cytochrome o ubiquinol oxidase subunit IV [K02300]
- HU722_0001315: cytochrome c oxidase subunit 3 [K02276; EC 7.1.1.9]
- ctaD (HU722_0001305): cytochrome c oxidase subunit I [K02274; EC 7.1.1.9]
- coxB (HU722_0001300): cytochrome c oxidase subunit II [K02275; EC 7.1.1.9]
- HU722_0001310: cytochrome c oxidase assembly protein [K02258]
- HU722_0001335: COX15/CtaA family protein [K02259; EC 1.17.99.9]
- ccoN (HU722_0015350): cytochrome-c oxidase, cbb3-type subunit I [K00404; EC 7.1.1.9]
- ccoN (HU722_0021445): cytochrome-c oxidase, cbb3-type subunit I [K00404; EC 7.1.1.9]
- ccoN (HU722_0021465): cytochrome-c oxidase, cbb3-type subunit I [K00404; EC 7.1.1.9]
- ccoO (HU722_0021450): cytochrome-c oxidase, cbb3-type subunit II [K00405]
- ccoO (HU722_0021470): cytochrome-c oxidase, cbb3-type subunit II [K00405]
- HU722_0021455: cbb3-type cytochrome c oxidase subunit 3 [K00407]
- HU722_0021475: CcoQ/FixQ family Cbb3-type cytochrome c oxidase assembly chaperone [K00407]
- ccoP (HU722_0021460): cytochrome-c oxidase, cbb3-type subunit III [K00406]
- ccoP (HU722_0021480): cytochrome-c oxidase, cbb3-type subunit III [K00406]
- HU722_0024435: cytochrome o ubiquinol oxidase subunit III [K02299]
- cyoB (HU722_0024440): cytochrome o ubiquinol oxidase subunit I [K02298; EC 7.1.1.3]
- cyoA (HU722_0024445): ubiquinol oxidase subunit II [K02297; EC 7.1.1.3]
- HU722_0025665: cytochrome ubiquinol oxidase subunit I [K00425; EC 7.1.1.7]
- cydB (HU722_0025660): cytochrome d ubiquinol oxidase subunit II [K00426; EC 7.1.1.7]
- HU722_0024355: cytochrome c family protein [K08738]
- HU722_0008550: cache domain-containing protein [K08738]
- atpA (HU722_0000925): F0F1 ATP synthase subunit alpha [K02111; EC 7.1.2.2, 7.2.2.1]
- atpD (HU722_0000915): F0F1 ATP synthase subunit beta [K02112; EC 7.1.2.2, 7.2.2.1]
- atpG (HU722_0000920): F0F1 ATP synthase subunit gamma [K02115]
- HU722_0000930: F0F1 ATP synthase subunit delta [K02113]
- HU722_0000910: F0F1 ATP synthase subunit epsilon [K02114]
- atpB (HU722_0000945): F0F1 ATP synthase subunit A [K02108]
- HU722_0000935: F0F1 ATP synthase subunit B [K02109]
- atpE (HU722_0000940): F0F1 ATP synthase subunit C [K02110]
- ppa (HU722_0026155): inorganic diphosphatase [K01507; EC 3.6.1.1]
- ppk1 (HU722_0028510): polyphosphate kinase 1 [K00937; EC 2.7.4.1]
- ppk2 (HU722_0015770): polyphosphate kinase 2 [K22468; EC 2.7.4.34]

Modules complete in this genome:
- Cytochrome c oxidase, cbb3-type (M00156)
- NADH:quinone oxidoreductase, prokaryotes (M00144)
- Succinate dehydrogenase, prokaryotes (M00149)
- Cytochrome bc1 complex respiratory unit (M00151)
- Cytochrome c oxidase, prokaryotes (M00155)
- Cytochrome o ubiquinol oxidase (M00417)
- F-type ATPase, prokaryotes and chloroplasts (M00157)
